RNA processing > RNA modification > acetylation > tRNA/rRNA cytidine acetyltransferase
Arabidopsis thaliana, MapMan bin assignment (PLAZA 5.0)

Identifier: 16.5.9.1
Parent bin: RNA processing > RNA modification > acetylation

Genes assigned to this bin (2):
- AT1G10490 (GNAT acetyltransferase (DUF699))
- AT3G57940 (GNAT acetyltransferase (DUF699))
